Fructose and mannose metabolism in Nocardioides massiliensis GD13
Subsystem of AGORA2 Nocardioides massiliensis GD13, a genome-scale metabolic model of Nocardioides massiliensis GD13, version 2.01. It holds 7 reactions and 10 genes.
Reactions are grouped by the subsystem they have in other AGORA2 strains.

1. D-Fructose 1-Phosphate D-Glyceraldehyde-3-Phosphate-Lyase (FBA2), EC 4.1.2.13
   D-Fructose 1-phosphate ⇌ Dihydroxyacetone phosphate + D-Glyceraldehyde  (cytoplasm)
   Genes: Nocardioides_massiliensis_GD13.RAST.CDS.4171

2. Hexokinase (D-Fructose:ATP) (HEX7), EC 2.7.1.1, 2.7.1.4
   ATP + D-Fructose → ADP + D-Fructose 6-phosphate + H+  (cytoplasm)
   Genes: Nocardioides_massiliensis_GD13.RAST.CDS.4266 or Nocardioides_massiliensis_GD13.RAST.CDS.2457

3. sorbitol-6-phosphate dehydrogenase (SBTPD), EC 1.1.1.140
   NAD+ + D-Sorbitol 6-phosphate ⇌ D-Fructose 6-phosphate + H+ + NADH  (cytoplasm)
   Genes: Nocardioides_massiliensis_GD13.RAST.CDS.4476

4. Mannose-1-Phosphate Guanylyltransferase (GDP) (MAN1PT2), EC 2.7.7.22
   GDP + H+ + D-Mannose 1-phosphate → GDP-alpha-D-mannose(2-) + phosphate  (cytoplasm)
   Genes: Nocardioides_massiliensis_GD13.RAST.CDS.2265

5. GDP-D-Mannose Dehydratase (GMAND), EC 4.2.1.47
   GDP-alpha-D-mannose(2-) → GDP-4-dehydro-6-deoxy-alpha-D-mannose(2-) + H2O  (cytoplasm)
   Genes: Nocardioides_massiliensis_GD13.RAST.CDS.2093 or Nocardioides_massiliensis_GD13.RAST.CDS.2092

6. Alpha-galactosidase (EC 3.2.1.22) (MANA4)
   H2O + mannotriose (beta-1,4) ⇌ D-Galactose + Melibiose  (cytoplasm)
   Genes: Nocardioides_massiliensis_GD13.RAST.CDS.829

7. Phosphomannomutase (PMANM), EC 5.4.2.8
   D-Mannose 1-phosphate ⇌ D-Mannose 6-phosphate  (cytoplasm)
   Genes: Nocardioides_massiliensis_GD13.RAST.CDS.3388 or Nocardioides_massiliensis_GD13.RAST.CDS.3884

Genes: Nocardioides_massiliensis_GD13.RAST.CDS.4171, Nocardioides_massiliensis_GD13.RAST.CDS.2093, Nocardioides_massiliensis_GD13.RAST.CDS.2092, Nocardioides_massiliensis_GD13.RAST.CDS.4266, Nocardioides_massiliensis_GD13.RAST.CDS.2457, Nocardioides_massiliensis_GD13.RAST.CDS.2265, Nocardioides_massiliensis_GD13.RAST.CDS.829, Nocardioides_massiliensis_GD13.RAST.CDS.3388, Nocardioides_massiliensis_GD13.RAST.CDS.3884, Nocardioides_massiliensis_GD13.RAST.CDS.4476